One carbon pool by folate - Variovorax xiamenensis
KEGG pathway vaw00670
Organism: Variovorax xiamenensis (Prokaryotes > Bacteria > Betaproteobacteria > Variovorax)
Projected from a reference pathway through KEGG orthologs, so not all of it need apply to this organism.
Only part of this genome's gene assignments is listed here.
Class: Metabolism > Metabolism of cofactors and vitamins

[Methionine degradation (module M00035, partly present)]
1. L-Methionine => S-Adenosyl-L-methionine. Orthophosphate + Diphosphate + S-Adenosyl-L-methionine <=> ATP + L-Methionine + H2O (R00177, EC 2.5.1.6). Catalysed by S-adenosylmethionine synthetase: metK (SFB74_06880).
2. S-Adenosyl-L-methionine => S-Adenosyl-L-homocysteine. Reaction R04858.
3. S-Adenosyl-L-homocysteine => L-Homocysteine. S-Adenosyl-L-homocysteine + H2O <=> Adenosine + L-Homocysteine (R00192, EC 3.13.2.1). Catalysed by adenosylhomocysteinase: ahcY (SFB74_29100).
4. L-Serine + L-Homocysteine => L-Cystathionine. Reaction R01290.

[Further reactions]
* 5,10-Methylenetetrahydrofolate <=> 5,10-Methenyltetrahydrofolate. 5,10-Methylenetetrahydrofolate + NADP+ <=> 5,10-Methenyltetrahydrofolate + NADPH (R01220, EC 1.5.1.5). Catalysed by methylenetetrahydrofolate dehydrogenase (NADP+) / methenyltetrahydrofolate cyclohydrolase: folD (SFB74_13750).
* 5,10-Methenyltetrahydrofolate <=> 10-Formyltetrahydrofolate. 5,10-Methenyltetrahydrofolate + H2O <=> 10-Formyltetrahydrofolate + H+ (R01655, EC 3.5.4.9). Catalysed by methylenetetrahydrofolate dehydrogenase (NADP+) / methenyltetrahydrofolate cyclohydrolase: folD.
* 5-Methyltetrahydrofolate <=> Tetrahydrofolate. 5-Methyltetrahydrofolate + L-Homocysteine <=> Tetrahydrofolate + L-Methionine (R00946, EC 2.1.1.13). Catalysed by 5-methyltetrahydrofolate--homocysteine methyltransferase: metH (SFB74_01285).
* Tetrahydrofolate <=> 5,10-Methylenetetrahydrofolate. [Protein]-S8-aminomethyldihydrolipoyllysine + Tetrahydrofolate <=> Dihydrolipoylprotein + 5,10-Methylenetetrahydrofolate + Ammonia (R04125, EC 2.1.2.10). Catalysed by glycine cleavage system T protein (aminomethyltransferase): gcvT (SFB74_20140).
* 5,10-Methylenetetrahydrofolate => 5-Methyltetrahydrofolate. 5-Methyltetrahydrofolate + NAD+ <=> 5,10-Methylenetetrahydrofolate + NADH + H+ (R07168, EC 1.5.1.54). Catalysed by methylenetetrahydrofolate reductase (NADH): metF (SFB74_29090).
* 5,10-Methenyltetrahydrofolate => Folinic acid. Folinic acid <=> 5,10-Methenyltetrahydrofolate + H2O (R02300, EC 2.1.2.10). Catalysed by glycine cleavage system T protein (aminomethyltransferase): gcvT.
* 5,10-Methenyltetrahydrofolate => Tetrahydrofolate. 5'-Phosphoribosylglycinamide + 5,10-Methenyltetrahydrofolate + H2O <=> 5'-Phosphoribosyl-N-formylglycinamide + Tetrahydrofolate (R04326, EC 2.1.2.2). Catalysed by phosphoribosylglycinamide formyltransferase 1: purN (SFB74_07830).
* 10-Formyltetrahydrofolate => Tetrahydrofolate. 10-Formyltetrahydrofolate + H2O <=> Formate + Tetrahydrofolate (R00944, EC 3.5.1.10). Catalysed by formyltetrahydrofolate deformylase: purU (SFB74_29750).
* 10-Formyltetrahydrofolate <=> Tetrahydrofolate. 10-Formyltetrahydrofolate + 5'-Phosphoribosylglycinamide <=> Tetrahydrofolate + 5'-Phosphoribosyl-N-formylglycinamide (R04325, EC 2.1.2.2). Catalysed by phosphoribosylglycinamide formyltransferase 1: purN.
* 10-Formyltetrahydrofolate <=> Tetrahydrofolate. 10-Formyltetrahydrofolate + 1-(5'-Phosphoribosyl)-5-amino-4-imidazolecarboxamide <=> Tetrahydrofolate + 1-(5'-Phosphoribosyl)-5-formamido-4-imidazolecarboxamide (R04560, EC 2.1.2.3). Catalysed by phosphoribosylaminoimidazolecarboxamide formyltransferase / IMP cyclohydrolase: purH (SFB74_28655).

[Other genes on the map]
* gcvP (SFB74_20150): glycine cleavage system P protein (glycine dehydrogenase) [K00281; EC 1.4.4.2]
* lpdA (SFB74_13780): dihydrolipoyl dehydrogenase [K00382; EC 1.8.1.4]
* lpdA (SFB74_13830): dihydrolipoyl dehydrogenase [K00382; EC 1.8.1.4]
* gcvH (SFB74_20145): glycine cleavage system H protein [K02437]

[Modules complete in this genome]
* Glycine cleavage system (M00621)
